EMBL GEMs Ensifer sojae CCBAU 05684: Nucleotides
Organism: Ensifer sojae CCBAU 05684
4 reactions and 3 genes.
The model file names no subsystems; reactions are grouped by the subsystem or pathway that their identifiers have in BiGG, VMH, KEGG or MetaCyc, so a group may be only a fragment of its pathway.

1. Adenylate kinase (d form)
   DAMP + DATP <=> 2 DADP  (cytosol)
   Genes: WP_034859436.1

2. Adenylate kinase
   CMP + CTP <=> 2 CDP  (cytosol)
   Genes: WP_034859436.1

3. Adenylate kinase
   CTP + DCMP <=> CDP + DCDP  (cytosol)
   Genes: WP_034859436.1

4. Sulfate adenylyltransferase, EC 2.7.7.4
   ATP + H+ + Sulfate => Adenosine 5'-phosphosulfate + Diphosphate  (cytosol)
   Genes: WP_034852290.1 and WP_034852292.1

Genes: WP_034859436.1, WP_034852290.1, WP_034852292.1